Glycine cleavage in Roseinatronobacter S2

Genome GCF_029581395.1 (Alphaproteobacteria); 5 of 5 orthologous groups present.

- GcvP1, Glycine cleavage system protein P (pyridoxal-binding), N-terminal domain (COG0403; EC 1.4.4.2): P8S53_RS09525 (WP_277803731.1, 946 aa)
  N(6)-[(R)-lipoyl]-L-lysyl-[glycine-cleavage complex H protein] + glycine + H(+) = N(6)-[(R)-S(8)-aminomethyldihydrolipoyl]-L-lysyl-[glycine-cleavage complex H protein] + CO2
- GcvP2, Glycine cleavage system protein P (pyridoxal-binding), C-terminal domain (COG1003; EC 1.4.4.2): P8S53_RS09525 (WP_277803731.1, 946 aa)
  N(6)-[(R)-lipoyl]-L-lysyl-[glycine-cleavage complex H protein] + glycine + H(+) = N(6)-[(R)-S(8)-aminomethyldihydrolipoyl]-L-lysyl-[glycine-cleavage complex H protein] + CO2
- GcvT, Glycine cleavage system protein T (aminomethyltransferase) (COG0404; EC 2.1.2.10): P8S53_RS03180 (WP_277805719.1, 468 aa), P8S53_RS06925 (WP_277806410.1, 983 aa), P8S53_RS09515 (WP_277803729.1, 374 aa), P8S53_RS13210 (WP_277804437.1, 828 aa), P8S53_RS13685 (WP_277804524.1, 1004 aa)
  N(6)-[(R)-S(8)-aminomethyldihydrolipoyl]-L-lysyl-[protein] + (6S)-5,6,7,8-tetrahydrofolate = N(6)-[(R)-dihydrolipoyl]-L-lysyl-[protein] + (6R)-5,10-methylene-5,6,7,8-tetrahydrofolate + NH4(+)
- GcvH, Glycine cleavage system protein H (lipoate-binding) (COG0509): P8S53_RS09520 (WP_277803730.1, 119 aa)
- Lpd, Dihydrolipoyl dehydrogenase (COG1249; EC 1.8.1.4): P8S53_RS05865 (WP_277806210.1, 463 aa), P8S53_RS07675 (WP_277806551.1, 464 aa), P8S53_RS09095 (WP_277803648.1, 461 aa), P8S53_RS12785 (WP_277804353.1, 455 aa), P8S53_RS18220 (WP_277807254.1, 465 aa), P8S53_RS21195 (WP_306417978.1, 451 aa), P8S53_RS21200 (WP_277807559.1, 483 aa)
  N(6)-[(R)-dihydrolipoyl]-L-lysyl-[protein] + NAD(+) = N(6)-[(R)-lipoyl]-L-lysyl-[protein] + NADH + H(+)
